Organism: Pontibacter chinhatensis. Proteins placed by automatic annotation (unreviewed entries).

Member: molybdopterin molybdotransferase (EC 2.10.1.1). Genes: SAMN05421739_102400 (A0A1I2RI28)
  adenylyl-molybdopterin + molybdate = Mo-molybdopterin + AMP + H(+) [RHEA:35047]
Member: GTP 3',8-cyclase (EC 4.1.99.22). Genes: SAMN05421739_102401 (A0A1I2RI68)
  GTP + AH2 + S-adenosyl-L-methionine = (8S)-3',8-cyclo-7,8-dihydroguanosine 5'-triphosphate + 5'-deoxyadenosine + L-methionine + A + H(+) [RHEA:49576]
Member: cyclic pyranopterin monophosphate synthase (EC 4.6.1.17). Genes: SAMN05421739_102399 (A0A1I2RHZ6)
  (8S)-3',8-cyclo-7,8-dihydroguanosine 5'-triphosphate = cyclic pyranopterin phosphate + diphosphate [RHEA:49580]
Other members. Genes: SAMN05421739_102395 (A0A1I2RQJ7)

Pathway: molybdopterin biosynthesis (cofactor biosynthesis) in Pontibacter chinhatensis.
